Purine and Pyrimidine Biosynthesis in Planococcus antarcticus DSM 14505
Subsystem of EMBL GEMs Planococcus antarcticus DSM 14505, a genome-scale metabolic model of Planococcus antarcticus DSM 14505. It holds 18 reactions and 20 genes.
The model file names no subsystems; reactions are grouped by the subsystem or pathway that their identifiers have in BiGG, VMH, KEGG or MetaCyc, so a group may be only a fragment of its pathway.

1. Aspartate carbamoyltransferase (ASPCT), EC 2.1.3.2
   L-Aspartate + Carbamoyl phosphate → N-Carbamoyl-L-aspartate + H+ + Phosphate  (cytosol)
   Genes: WP_065536750.1

2. Dihydroorotase (DHORTS), EC 3.5.2.3
   (S)-Dihydroorotate + H2O ⇌ N-Carbamoyl-L-aspartate + H+  (cytosol)
   Genes: WP_006828816.1 or WP_006831046.1

3. CTP synthase (glutamine) (CTPS2), EC 6.3.4.2
   ATP + L-Glutamine + H2O + UTP → ADP + CTP + L-Glutamate + 2 H+ + Phosphate  (cytosol)
   Genes: WP_006829257.1

4. Dihydoorotic acid dehydrogenase  irreversible (DHORDi), EC 1.3.99.11
   (S)-Dihydroorotate + O2 → Hydrogen peroxide + Orotate  (cytosol)
   Genes: WP_006828812.1 and WP_006828813.1

5. Orotate phosphoribosyltransferase (ORPT), EC 2.4.2.10
   Orotidine 5'-phosphate + Diphosphate ⇌ Orotate + 5-Phospho-alpha-D-ribose 1-diphosphate  (cytosol)
   Genes: WP_006828810.1

6. Glutamine phosphoribosyldiphosphate amidotransferase (GLUPRT), EC 2.4.2.14
   L-Glutamine + H2O + 5-Phospho-alpha-D-ribose 1-diphosphate → L-Glutamate + Diphosphate + 5-Phospho-beta-D-ribosylamine  (cytosol)
   Genes: WP_006830147.1

7. Phosphoribosylglycinamide synthase (PRAGSr), EC 6.3.4.13
   ATP + Glycine + 5-Phospho-beta-D-ribosylamine ⇌ ADP + N1-(5-Phospho-D-ribosyl)glycinamide + H+ + Phosphate  (cytosol)
   Genes: WP_006830143.1

8. Phosphoribosylglycinamide formyltransferase (GARFT), EC 2.1.2.2
   10-Formyltetrahydrofolate + N1-(5-Phospho-D-ribosyl)glycinamide ⇌ N2-Formyl-N1-(5-phospho-D-ribosyl)glycinamide + H+ + 5,6,7,8-Tetrahydrofolate  (cytosol)
   Genes: WP_065537157.1

9. Phosphoribosylaminoimidazolecarboxamide formyltransferase (AICART), EC 2.1.2.3
   10-Formyltetrahydrofolate + 5-Amino-1-(5-Phospho-D-ribosyl)imidazole-4-carboxamide ⇌ 5-Formamido-1-(5-phospho-D-ribosyl)imidazole-4-carboxamide + 5,6,7,8-Tetrahydrofolate  (cytosol)
   Genes: WP_006830144.1

10. Orotidine-5'-phosphate decarboxylase (OMPDC), EC 4.1.1.23
   H+ + Orotidine 5'-phosphate → CO2 + UMP  (cytosol)
   Genes: WP_006828811.1

11. Phosphoribosylaminoimidazolesuccinocarboxamide synthase (PRASCSi), EC 6.3.2.6
   5-amino-1-(5-phospho-D-ribosyl)imidazole-4-carboxylate + L-Aspartate + ATP → (S)-2-[5-Amino-1-(5-phospho-D-ribosyl)imidazole-4-carboxamido]succinate + ADP + H+ + Phosphate  (cytosol)
   Genes: WP_006830151.1

12. Adenylosuccinate lyase (ADSL2r), EC 4.3.2.2
   (S)-2-[5-Amino-1-(5-phospho-D-ribosyl)imidazole-4-carboxamido]succinate ⇌ 5-Amino-1-(5-Phospho-D-ribosyl)imidazole-4-carboxamide + Fumarate  (cytosol)
   Genes: WP_006830152.1

13. Adenylsuccinate lyase (ADSL1r), EC 4.3.2.2
   N6-(1,2-Dicarboxyethyl)-AMP ⇌ AMP + Fumarate  (cytosol)
   Genes: WP_006830152.1

14. Adenylosuccinate synthase (ADSS), EC 6.3.4.4
   L-Aspartate + GTP + IMP → N6-(1,2-Dicarboxyethyl)-AMP + GDP + 2 H+ + Phosphate  (cytosol)
   Genes: WP_006830570.1

15. Guanylate kinase  GMPdATP (GK2), EC 2.7.4.8
   DATP + GMP ⇌ DADP + GDP  (cytosol)
   Genes: WP_006828799.1

16. GMP reductase (GMPR), EC 1.7.1.7
   GMP + 2 H+ + NADPH → IMP + NADP+ + Ammonium  (cytosol)
   Genes: WP_006829619.1

17. IMP dehydrogenase (IMPD), EC 1.1.1.205
   H2O + IMP + NAD+ → H+ + NADH + Xanthosine 5'-phosphate  (cytosol)
   Genes: WP_006829090.1 or WP_006829489.1

18. GMP synthase (GMPS2), EC 6.3.5.2
   ATP + L-Glutamine + H2O + Xanthosine 5'-phosphate → AMP + L-Glutamate + GMP + 2 H+ + Diphosphate  (cytosol)
   Genes: WP_006830308.1